Organism: Brachyspira intermedia PWS/A. Proteins placed by automatic annotation (unreviewed entries).

Other members. Genes: efp (Bint_2458, G0ENA2)

Pathway: polypeptide chain elongation (protein biosynthesis) in Brachyspira intermedia PWS/A.
